FMN biosynthesis in Cyprinus carpio carpio

Class: Cofactor biosynthesis. Proteins placed by automatic annotation (unreviewed entries).

Sub-pathway: FMN from riboflavin (ATP route)
Step 1 of 1: riboflavin kinase (EC 2.7.1.26). Genes: ENSCCRG00000004989.2 (A0A8C0YK08)
  riboflavin + ATP = FMN + ADP + H(+) [RHEA:14357]
